S-adenosylmethioninamine biosynthesis in Planococcus koreensis

Class: Amine and polyamine biosynthesis. Proteins placed by automatic annotation (unreviewed entries).

Sub-pathway: S-adenosylmethioninamine from S-adenosyl-L-methionine
Step 1 of 1: adenosylmethionine decarboxylase (EC 4.1.1.50). Genes: speH (HNQ44_002086, A0A7W8CS53)
  S-adenosyl-L-methionine + H(+) = S-adenosyl 3-(methylsulfanyl)propylamine + CO2 [RHEA:15981]
